Pathway: Glycolysis / Gluconeogenesis - Dorea formicigenerans
KEGG pathway dfm00010
Organism: Dorea formicigenerans (Prokaryotes > Bacteria > Clostridia > Dorea)
Genes are placed on KEGG's reference pathway by orthology. The organism may not use every step.
Class: Metabolism > Carbohydrate metabolism

Glycolysis is the process of converting glucose into pyruvate and generating small amounts of ATP (energy) and NADH (reducing power). It is a central pathway that produces important precursor metabolites: six-carbon compounds of glucose-6P and fructose-6P and three-carbon compounds of glycerone-P, glyceraldehyde-3P, glycerate-3P, phosphoenolpyruvate, and pyruvate. Acetyl-CoA, another important precursor metabolite, is produced by oxidative decarboxylation of pyruvate. When the enzyme genes of this pathway are examined in completely sequenced genomes, the reaction steps of three-carbon compounds from glycerone-P to pyruvate form a conserved core module, which is found in almost all organisms and which sometimes contains operon structures in bacterial genomes. Gluconeogenesis is a synthesis pathway of glucose from noncarbohydrate precursors. It is essentially a reversal of glycolysis with minor variations of alternative paths.

Glycolysis (Embden-Meyerhof pathway), glucose => pyruvate (module M00001, complete in this genome)
Step 1: alpha-D-Glucose => alpha-D-Glucose 6-phosphate. ATP + alpha-D-Glucose <=> ADP + alpha-D-Glucose 6-phosphate (R01786, EC 2.7.1.2). Catalysed by glucokinase: NQ560_09410.
Step 2: alpha-D-Glucose 6-phosphate <=> D-Fructose 6-phosphate (R13199, EC 5.3.1.9). Catalysed by glucose-6-phosphate isomerase: NQ560_14670.
Step 3: D-Fructose 6-phosphate => D-Fructose 1,6-bisphosphate. ATP + D-Fructose 6-phosphate <=> ADP + D-Fructose 1,6-bisphosphate (R00756, EC 2.7.1.11). Catalysed by 6-phosphofructokinase 1: pfkA (NQ560_13295); ATP-dependent phosphofructokinase / diphosphate-dependent phosphofructokinase: NQ560_12160, NQ560_14230.
Step 4: D-Fructose 1,6-bisphosphate <=> Glycerone phosphate + D-Glyceraldehyde 3-phosphate (R01068, EC 4.1.2.13). Catalysed by fructose-bisphosphate aldolase, class II: fba (NQ560_00860).
Step 5: Glycerone phosphate <=> D-Glyceraldehyde 3-phosphate. D-Glyceraldehyde 3-phosphate <=> Glycerone phosphate (R01015, EC 5.3.1.1). Catalysed by triosephosphate isomerase (TIM): tpiA (NQ560_08205).
Step 6: D-Glyceraldehyde 3-phosphate <=> 3-Phospho-D-glyceroyl phosphate. D-Glyceraldehyde 3-phosphate + Orthophosphate + NAD+ <=> 3-Phospho-D-glyceroyl phosphate + NADH + H+ (R01061, EC 1.2.1.12). Catalysed by glyceraldehyde 3-phosphate dehydrogenase (phosphorylating): gap (NQ560_06255), gap (NQ560_08215).
Step 7: 3-Phospho-D-glyceroyl phosphate <=> 3-Phospho-D-glycerate. ATP + 3-Phospho-D-glycerate <=> ADP + 3-Phospho-D-glyceroyl phosphate (R01512, EC 2.7.2.3). Catalysed by phosphoglycerate kinase: NQ560_08210.
Step 8: 3-Phospho-D-glycerate <=> 2-Phospho-D-glycerate. 2-Phospho-D-glycerate <=> 3-Phospho-D-glycerate (R01518, EC 5.4.2.12). Catalysed by 2,3-bisphosphoglycerate-independent phosphoglycerate mutase: gpmI (NQ560_08195).
Step 9: 2-Phospho-D-glycerate <=> Phosphoenolpyruvate. 2-Phospho-D-glycerate <=> Phosphoenolpyruvate + H2O (R00658, EC 4.2.1.11). Catalysed by enolase 1/2/3: eno (NQ560_11595).
Step 10: Phosphoenolpyruvate => Pyruvate. ATP + Pyruvate <=> ADP + Phosphoenolpyruvate (R00200, EC 2.7.1.40). Catalysed by pyruvate kinase: pyk (NQ560_08170).

Gluconeogenesis, oxaloacetate => fructose-6P (module M00003, complete in this genome)
Step 1: Oxaloacetate => Phosphoenolpyruvate. ATP + Oxaloacetate <=> ADP + Phosphoenolpyruvate + CO2 (R00341, EC 4.1.1.49). Catalysed by phosphoenolpyruvate carboxykinase (ATP): pckA (NQ560_13425).
Step 2: Phosphoenolpyruvate <=> 2-Phospho-D-glycerate. Reaction R00658 (eno), as in step 9 of module M00001.
Step 3: 2-Phospho-D-glycerate <=> 3-Phospho-D-glycerate. Reaction R01518 (gpmI), as in step 8 of module M00001.
Step 4: 3-Phospho-D-glycerate <=> 3-Phospho-D-glyceroyl phosphate. Reaction R01512 (NQ560_08210), as in step 7 of module M00001.
Step 5: 3-Phospho-D-glyceroyl phosphate <=> D-Glyceraldehyde 3-phosphate. Reaction R01061 (gap), as in step 6 of module M00001.
Step 6: D-Glyceraldehyde 3-phosphate <=> Glycerone phosphate. Reaction R01015 (tpiA), as in step 5 of module M00001.
Step 7: Glycerone phosphate + D-Glyceraldehyde 3-phosphate <=> D-Fructose 1,6-bisphosphate. Reaction R01068 (fba), as in step 4 of module M00001.
Step 8: D-Fructose 1,6-bisphosphate => D-Fructose 6-phosphate. D-Fructose 1,6-bisphosphate + H2O <=> D-Fructose 6-phosphate + Orthophosphate (R00762, EC 3.1.3.11). Catalysed by fructose-1,6-bisphosphatase III: NQ560_04855, NQ560_09365.

Further reactions
- Pyruvate <=> Acetyl-CoA. 2 Reduced ferredoxin + Acetyl-CoA + CO2 + 2 H+ <=> 2 Oxidized ferredoxin + Pyruvate + CoA (R01196, EC 1.2.7.1). Catalysed by pyruvate ferredoxin oxidoreductase alpha subunit: porA (NQ560_04065); pyruvate ferredoxin oxidoreductase beta subunit: NQ560_04070; pyruvate ferredoxin oxidoreductase delta subunit: NQ560_04060; pyruvate ferredoxin oxidoreductase gamma subunit: NQ560_04055; pyruvate-ferredoxin/flavodoxin oxidoreductase: nifJ (NQ560_11015).
- Enzyme N6-(dihydrolipoyl)lysine <=> Enzyme N6-(lipoyl)lysine. Enzyme N6-(dihydrolipoyl)lysine + NAD+ <=> Enzyme N6-(lipoyl)lysine + NADH + H+ (R07618, EC 1.8.1.4). Catalysed by dihydrolipoyl dehydrogenase: lpdA (NQ560_00220).
- alpha-D-Glucose <=> beta-D-Glucose (R01602, EC 5.1.3.3). Catalysed by aldose 1-epimerase: NQ560_13600.
- beta-D-Glucose => beta-D-Glucose 6-phosphate. ATP + beta-D-Glucose <=> ADP + beta-D-Glucose 6-phosphate (R01600, EC 2.7.1.2). Catalysed by glucokinase: NQ560_09410.
- alpha-D-Glucose 6-phosphate <=> beta-D-Glucose 6-phosphate (R02739, EC 5.3.1.9). Catalysed by glucose-6-phosphate isomerase: NQ560_14670.
- alpha-D-Glucose 6-phosphate <=> beta-D-Fructose 6-phosphate (R02740, EC 5.3.1.9). Catalysed by glucose-6-phosphate isomerase: NQ560_14670.
- D-Fructose 6-phosphate <=> D-Fructose 1,6-bisphosphate. Diphosphate + D-Fructose 6-phosphate <=> Orthophosphate + D-Fructose 1,6-bisphosphate (R00764, EC 2.7.1.90). Catalysed by ATP-dependent phosphofructokinase / diphosphate-dependent phosphofructokinase: NQ560_12160, NQ560_14230.
- Pyruvate <=> Phosphoenolpyruvate. ATP + Pyruvate + Orthophosphate <=> AMP + Phosphoenolpyruvate + Diphosphate (R00206, EC 2.7.9.1). Catalysed by pyruvate, orthophosphate dikinase: ppdK (NQ560_10885).
- Acetaldehyde <=> Acetate. Acetaldehyde + NAD+ + H2O <=> Acetate + NADH + H+ (R00710, EC 1.2.1.3). Catalysed by aldehyde dehydrogenase (NAD+): NQ560_03390.
- (S)-Lactate <=> Pyruvate. (S)-Lactate + NAD+ <=> Pyruvate + NADH + H+ (R00703, EC 1.1.1.27). Catalysed by L-lactate dehydrogenase: NQ560_05485.
- Ethanol <=> Acetaldehyde. Ethanol + NAD+ <=> Acetaldehyde + NADH + H+ (R00754, EC 1.1.1.1). Catalysed by acetaldehyde dehydrogenase / alcohol dehydrogenase: adhE (NQ560_01980).
- D-Glucose 1-phosphate <=> alpha-D-Glucose 6-phosphate (R00959, EC 5.4.2.2). Catalysed by phosphoglucomutase: NQ560_13700.

Compounds on the reference map, across all species
Pyruvate; Acetyl-CoA; D-Glucose; Acetate; Oxaloacetate; Thiamin diphosphate; Phosphoenolpyruvate; Acetaldehyde; D-Fructose 6-phosphate; D-Glucose 1-phosphate; Glycerone phosphate; D-Glyceraldehyde 3-phosphate; (S)-Lactate; 3-Phospho-D-glycerate; beta-D-Glucose; 3-Phospho-D-glyceroyl phosphate; alpha-D-Glucose; D-Fructose 1,6-bisphosphate; Ethanol; 2-Phospho-D-glycerate; alpha-D-Glucose 6-phosphate; 2,3-Bisphospho-D-glycerate; beta-D-Glucose 6-phosphate; Salicin; 2-(alpha-Hydroxyethyl)thiamine diphosphate; Arbutin; Arbutin 6-phosphate; Salicin 6-phosphate; Enzyme N6-(lipoyl)lysine; Enzyme N6-(dihydrolipoyl)lysine; [Dihydrolipoyllysine-residue acetyltransferase] S-acetyldihydrolipoyllysine

Modules complete in this genome
- Glycolysis, core module involving three-carbon compounds (M00002)
- Gluconeogenesis, oxaloacetate => fructose-6P (M00003)
- Glycolysis (Embden-Meyerhof pathway), glucose => pyruvate (M00001)
- Pyruvate oxidation, pyruvate => acetyl-CoA (M00307)

Related pathways
- Citrate cycle (TCA cycle); Pentose phosphate pathway; Starch and sucrose metabolism; Pyruvate metabolism; Propanoate metabolism; Carbon fixation by Calvin cycle
